A KEGG organism pathway
Organism: Buchananella felis (Prokaryotes > Bacteria > Actinomycetota > Buchananella)
Derived from the reference map by orthology, which does not show that the pathway is active here.
Only part of this genome's gene assignments is listed here.

## Reactions
  L-Tyrosine => L-Tyrosyl-tRNA(Tyr). ATP + L-Tyrosine + tRNA(Tyr) <=> AMP + Diphosphate + L-Tyrosyl-tRNA(Tyr) (R02918, EC 6.1.1.1). Catalysed by tyrosyl-tRNA synthetase: tyrS (ABYF36_00330).
  L-Alanine => L-Alanyl-tRNA. ATP + L-Alanine + tRNA(Ala) <=> AMP + Diphosphate + L-Alanyl-tRNA (R03038, EC 6.1.1.7). Catalysed by alanyl-tRNA synthetase: alaS (ABYF36_08545).
  L-Arginine => L-Arginyl-tRNA(Arg). ATP + L-Arginine + tRNA(Arg) <=> AMP + Diphosphate + L-Arginyl-tRNA(Arg) (R03646, EC 6.1.1.19). Catalysed by arginyl-tRNA synthetase: argS (ABYF36_01765).
  L-Asparaginyl-tRNA(Asn) => L-Aspartyl-tRNA(Asn). L-Asparaginyl-tRNA(Asn) + L-Glutamate + Orthophosphate + ADP <=> L-Aspartyl-tRNA(Asn) + L-Glutamine + ATP + H2O (R04212, EC 6.3.5.6). Catalysed by aspartyl-tRNA(Asn)/glutamyl-tRNA(Gln) amidotransferase subunit A: gatA (ABYF36_06935); aspartyl-tRNA(Asn)/glutamyl-tRNA(Gln) amidotransferase subunit B: gatB (ABYF36_06940); aspartyl-tRNA(Asn)/glutamyl-tRNA(Gln) amidotransferase subunit C: gatC (ABYF36_06930).
  L-Cysteine => L-Cysteinyl-tRNA(Cys). ATP + L-Cysteine + tRNA(Cys) <=> AMP + Diphosphate + L-Cysteinyl-tRNA(Cys) (R03650, EC 6.1.1.16). Catalysed by cysteinyl-tRNA synthetase: cysS (ABYF36_03795).
  Glutaminyl-tRNA => L-Glutamyl-tRNA(Gln). Glutaminyl-tRNA + L-Glutamate + Orthophosphate + ADP <=> L-Glutamyl-tRNA(Gln) + L-Glutamine + ATP + H2O (R03905, EC 6.3.5.7). Catalysed by aspartyl-tRNA(Asn)/glutamyl-tRNA(Gln) amidotransferase subunit A: gatA; aspartyl-tRNA(Asn)/glutamyl-tRNA(Gln) amidotransferase subunit B: gatB; aspartyl-tRNA(Asn)/glutamyl-tRNA(Gln) amidotransferase subunit C: gatC.
  L-Histidine => L-Histidyl-tRNA(His). ATP + L-Histidine + tRNA(His) <=> AMP + Diphosphate + L-Histidyl-tRNA(His) (R03655, EC 6.1.1.21). Catalysed by histidyl-tRNA synthetase: hisS (ABYF36_08490).
  L-Isoleucine => L-Isoleucyl-tRNA(Ile). ATP + L-Isoleucine + tRNA(Ile) <=> AMP + Diphosphate + L-Isoleucyl-tRNA(Ile) (R03656, EC 6.1.1.5). Catalysed by isoleucyl-tRNA synthetase: ileS (ABYF36_00750).
  L-Methionine => L-Methionyl-tRNA. ATP + L-Methionine + tRNA(Met) <=> AMP + Diphosphate + L-Methionyl-tRNA (R03659, EC 6.1.1.10). Catalysed by methionyl-tRNA synthetase: metG (ABYF36_02850).
  L-Methionyl-tRNA + 10-Formyltetrahydrofolate <=> Tetrahydrofolate + N-Formylmethionyl-tRNA (R03940, EC 2.1.2.9). Catalysed by methionyl-tRNA formyltransferase: fmt (ABYF36_08735).
  L-Phenylalanine => L-Phenylalanyl-tRNA(Phe). ATP + L-Phenylalanine + tRNA(Phe) <=> AMP + Diphosphate + L-Phenylalanyl-tRNA(Phe) (R03660, EC 6.1.1.20). Catalysed by phenylalanyl-tRNA synthetase alpha chain: pheS (ABYF36_00430).
  L-Proline => L-Prolyl-tRNA(Pro). ATP + L-Proline + tRNA(Pro) <=> AMP + Diphosphate + L-Prolyl-tRNA(Pro) (R03661, EC 6.1.1.15). Catalysed by prolyl-tRNA synthetase: ABYF36_00570.
  L-Serine => L-Seryl-tRNA(Ser). ATP + L-Serine + tRNA(Ser) <=> AMP + Diphosphate + L-Seryl-tRNA(Ser) (R03662, EC 6.1.1.11). Catalysed by seryl-tRNA synthetase: serS (ABYF36_04890).
  L-Threonine => L-Threonyl-tRNA(Thr). ATP + L-Threonine + tRNA(Thr) <=> AMP + Diphosphate + L-Threonyl-tRNA(Thr) (R03663, EC 6.1.1.3). Catalysed by threonyl-tRNA synthetase: thrS (ABYF36_08375).
  L-Tryptophan => L-Tryptophanyl-tRNA(Trp). ATP + L-Tryptophan + tRNA(Trp) <=> AMP + Diphosphate + L-Tryptophanyl-tRNA(Trp) (R03664, EC 6.1.1.2). Catalysed by tryptophanyl-tRNA synthetase: trpS (ABYF36_01570).
  L-Valine => L-Valyl-tRNA(Val). ATP + L-Valine + tRNA(Val) <=> AMP + Diphosphate + L-Valyl-tRNA(Val) (R03665, EC 6.1.1.9). Catalysed by valyl-tRNA synthetase: valS (ABYF36_07475).
  L-Aspartate => L-Aspartyl-tRNA(Asp). tRNA(Asp) + L-Aspartate + ATP <=> L-Aspartyl-tRNA(Asp) + Diphosphate + AMP (R05577, EC 6.1.1.12). Catalysed by aspartyl-tRNA synthetase: aspS (ABYF36_08515).
  L-Glutamate => L-Glutamyl-tRNA(Glu). tRNA(Glu) + L-Glutamate + ATP <=> L-Glutamyl-tRNA(Glu) + Diphosphate + AMP (R05578, EC 6.1.1.17). Catalysed by glutamyl-tRNA synthetase: gltX (ABYF36_07045).
  L-Serine => L-Seryl-tRNA(Sec). ATP + L-Serine + tRNA(Sec) <=> AMP + Diphosphate + L-Seryl-tRNA(Sec) (R08218, EC 6.1.1.11). Catalysed by seryl-tRNA synthetase: serS.

## Other genes on the map
  ABYF36_05720: tRNA-Tyr [K14236]

The pathway described above: Aminoacyl-tRNA biosynthesis - Buchananella felis
KEGG pathway bfy00970
Class: Genetic Information Processing > Translation
